Protein lipoylation via exogenous pathway in Trametes cinnabarina

Class: Protein modification. Proteins placed by automatic annotation (unreviewed entries).

Other members. Genes: BN946_scf184568.g11 (A0A060S6E5)
